RNA polymerase - Butyricimonas virosa
KEGG pathway bvir03020
Organism: Butyricimonas virosa (Prokaryotes > Bacteria > Bacteroidota > Butyricimonas)
The steps and any description are KEGG's general ones. This genome's genes are matched to them by orthology.
Class: Genetic Information Processing > Transcription

Genes
rpoB (I6J59_06025): DNA-directed RNA polymerase subunit beta [K03043; EC 2.7.7.6]
rpoC (I6J59_06030): DNA-directed RNA polymerase subunit beta' [K03046; EC 2.7.7.6]
I6J59_00510: DNA-directed RNA polymerase subunit alpha [K03040; EC 2.7.7.6]
